DNA replication in Aquella oligotrophica

Class: Genetic information processing. Proteins placed by automatic annotation (unreviewed entries).

Member: ribonucleoside-diphosphate reductase (EC 1.17.4.1). Genes: CUN60_03520 (A0A2I7N4L8), CUN60_06775 (A0A2I7N6D0)
  a 2'-deoxyribonucleoside 5'-diphosphate + [thioredoxin]-disulfide + H2O = a ribonucleoside 5'-diphosphate + [thioredoxin]-dithiol [RHEA:23252]
